Biosynthesis of various plant secondary metabolites - Roseovarius phycicola
KEGG pathway rphc00999
Organism: Roseovarius phycicola (Prokaryotes > Bacteria > Alphaproteobacteria > Roseovarius)
Genes are placed on KEGG's reference pathway by orthology. The organism may not use every step.
Only part of this genome's gene assignments is listed here.
Class: Metabolism > Biosynthesis of other secondary metabolites

[Reactions]
- L-Methionine => S-Adenosyl-L-methionine. Orthophosphate + Diphosphate + S-Adenosyl-L-methionine <=> ATP + L-Methionine + H2O (R00177, EC 2.5.1.6). Catalysed by S-adenosylmethionine synthetase: metK (RZ517_13150).
- 3-Dehydroshikimate => 3,5-Dehydroshikimate. 3-Dehydroshikimate + NADP+ <=> 3,5-Dehydroshikimate + NADPH + H+ (R12885, EC 1.1.1.25). Catalysed by shikimate dehydrogenase: RZ517_00875.
